Chromatin organisation > post-translational histone modification > histone methylation > KDM1-type histone demethylase activities > histone demethylase (KDM1a/b/c)
Arabidopsis thaliana, MapMan bin assignment (MapMan store resource 532)

Identifier: 12.3.1.3.1
Parent bin: Chromatin organisation > post-translational histone modification > histone methylation > KDM1-type histone demethylase activities

Genes assigned to this bin (3):
- LDL1 (LSD1-like 1)
- LDL2 (LSD1-like2)
- FLD (protein FLOWERING locus D-like protein)
